MapMan bin: Protein homeostasis > protein quality control > ribosome-associated chaperone activities > co-chaperone (Jjj1)
Species: Spirodela polyrhiza
Database: MapMan bin assignment (MapMan store resource 545)
Identifier: 19.1.2.2
Parent bin: Protein homeostasis > protein quality control > ribosome-associated chaperone activities

Genes assigned to this bin (1):
- spipo2g0085900
